Pathway: Methane metabolism - Neoehrlichia mikurensis
KEGG pathway nmik00680
Organism: Neoehrlichia mikurensis (Prokaryotes > Bacteria > Alphaproteobacteria > Neoehrlichia)
The steps and any description are KEGG's general ones. This genome's genes are matched to them by orthology.
Class: Metabolism > Energy metabolism

Methane is metabolized principally by methanotrophs and methanogens in the global carbon cycle. Methanotrophs consume methane as the only source of carbon, while methanogens produce methane as a metabolic byproduct. Methylotrophs, which are microorganisms that can obtain energy for growth by oxidizing one-carbon compounds, such as methanol and methane, are situated between methanotrophs and methanogens. Methanogens can obtain energy for growth by converting a limited number of substrates to methane under anaerobic conditions. Three types of methanogenic pathways are known: CO2 to methane, methanol to methane, and acetate to methane. Methanogens use 2-mercaptoethanesulfonate (CoM; coenzyme M) as the terminal methyl carrier in methanogenesis and have four enzymes for CoM biosynthesis. Coenzyme B-Coenzyme M heterodisulfide reductase (Hdr), requiring for the final reaction steps of methanogenic pathway, is divided into two types: cytoplasmic HdrABC in most methanogens and membrane-bound HdrED in Methanosarcina species. In methanotrophs and methyltrophs methane is oxidized to form formaldehyde, which is at the diverging point for further oxidation to CO2 for energy source and assimilation for biosynthesis. There are three pathways that convert formaldehyde to C2 or C3 compounds: serine pathway, ribulose monophosphate pathway, and xylulose monophosphate pathway. The first two pathways are found in prokaryotes and the third is found in yeast. As a special case of methylotrophs, various amines can be used as carbon sources in trimethylamine metabolism.

## Reactions
Glycine => L-Serine. 5,10-Methylenetetrahydrofolate + Glycine + H2O <=> Tetrahydrofolate + L-Serine (R00945, EC 2.1.2.1). Catalysed by glycine hydroxymethyltransferase: LUA81_00925.
2-Phospho-D-glycerate <=> Phosphoenolpyruvate. 2-Phospho-D-glycerate <=> Phosphoenolpyruvate + H2O (R00658, EC 4.2.1.11). Catalysed by enolase 1/2/3: eno (LUA81_04230).
Oxaloacetate => (S)-Malate. (S)-Malate + NAD+ <=> Oxaloacetate + NADH + H+ (R00342, EC 1.1.1.37). Catalysed by malate dehydrogenase: mdh (LUA81_04370).
(2R)-3-Sulfolactate => 3-Sulfopyruvate. (2R)-3-Sulfolactate + NAD+ <=> 3-Sulfopyruvate + NADH + H+ (R07136, EC 1.1.1.37). Catalysed by malate dehydrogenase: mdh.
Glycerone phosphate <=> D-Fructose 1,6-bisphosphate. D-Fructose 1,6-bisphosphate <=> Glycerone phosphate + D-Glyceraldehyde 3-phosphate (R01068, EC 4.1.2.13). Catalysed by fructose-bisphosphate aldolase, class I: LUA81_02285.
D-Fructose 1,6-bisphosphate => D-Fructose 6-phosphate. D-Fructose 1,6-bisphosphate + H2O <=> D-Fructose 6-phosphate + Orthophosphate (R00762, EC 3.1.3.11). Catalysed by fructose-1,6-bisphosphatase II: glpX (LUA81_00710).
L-Serine => 5,10-Methylenetetrahydromethanopterin. L-Serine + 5,6,7,8-Tetrahydromethanopterin <=> 5,10-Methylenetetrahydromethanopterin + Glycine + H2O (R09099, EC 2.1.2.1). Catalysed by glycine hydroxymethyltransferase: LUA81_00925.
2-Phospho-D-glycerate <=> 3-Phospho-D-glycerate (R01518, EC 5.4.2.12). Catalysed by 2,3-bisphosphoglycerate-independent phosphoglycerate mutase: gpmI (LUA81_00030).
